Sphingolipid metabolism - Mycobacterium spongiae
KEGG pathway mspg00600
Organism: Mycobacterium spongiae (Prokaryotes > Bacteria > Actinomycetota > Mycobacterium)
Genes are placed on KEGG's reference pathway by orthology. The organism may not use every step.
Class: Metabolism > Lipid metabolism

## Reactions
N-Acylsphingosine => Sphingosine. N-Acylsphingosine + H2O <=> Fatty acid + Sphingosine (R01494, EC 3.5.1.23). Catalysed by neutral ceramidase: F6B93_04145.
Dihydroceramide => Sphinganine. Dihydroceramide + H2O <=> Fatty acid + Sphinganine (R06518, EC 3.5.1.23). Catalysed by neutral ceramidase: F6B93_04145.
Phytoceramide => Phytosphingosine. Phytoceramide + H2O <=> Fatty acid + Phytosphingosine (R06528, EC 3.5.1.23). Catalysed by neutral ceramidase: F6B93_04145.
Sulfatide => Galactosylceramide. Sulfatide + H2O <=> Galactosylceramide + Sulfate (R04856, EC 3.1.6.1). Catalysed by arylsulfatase: F6B93_21815.
